Pathway: Biosynthesis of unsaturated fatty acids - Pseudomonas anuradhapurensis
KEGG pathway panh01040
Organism: Pseudomonas anuradhapurensis (Prokaryotes > Bacteria > other Gammaproteobacteria > Pseudomonas)
Projected from a reference pathway through KEGG orthologs, so not all of it need apply to this organism.
Class: Metabolism > Lipid metabolism

Reactions
- Palmitoyl-CoA => Hexadecanoic acid. Palmitoyl-CoA + H2O <=> CoA + Hexadecanoic acid (R01274, EC 3.1.2.2, 3.1.2.20, 3.1.2.-). Catalysed by acyl-CoA thioesterase I: HU763_009500; acyl-CoA thioesterase II: tesB (HU763_021265); acyl-CoA thioesterase: HU763_024240.
- Stearoyl-CoA => Oleoyl-CoA. Stearoyl-CoA + 2 Ferrocytochrome b5 + Oxygen + 2 H+ <=> Oleoyl-CoA + 2 Ferricytochrome b5 + 2 H2O (R02222, EC 1.14.19.1). Catalysed by stearoyl-CoA desaturase (Delta-9 desaturase): desA (HU763_000985).
- Palmitoyl-CoA => Palmitoleoyl-CoA. Palmitoyl-CoA + 2 Ferrocytochrome b5 + Oxygen + 2 H+ <=> Palmitoleoyl-CoA + 2 Ferricytochrome b5 + 2 H2O (R12173, EC 1.14.19.1). Catalysed by stearoyl-CoA desaturase (Delta-9 desaturase): desA.
